# Efferocytosis - Pseudorhizobium flavum
KEGG pathway rfv04148
Organism: Pseudorhizobium flavum (Prokaryotes > Bacteria > Alphaproteobacteria > Pseudorhizobium)
Derived from the reference map by orthology, which does not show that the pathway is active here.
Only part of this genome's gene assignments is listed here.
Class: Cellular Processes > Transport and catabolism

## Genes
  RFYW14_02379: ubiquinol-cytochrome c reductase iron-sulfur subunit [K00411; EC 7.1.1.8]
  petA (RFYW14_04409): ubiquinol-cytochrome c reductase iron-sulfur subunit [K00411; EC 7.1.1.8]
  RFYW14_03636: arginase [K01476; EC 3.5.3.1]
  RFYW14_02886: type III PLP-dependent enzyme [K01581; EC 4.1.1.17]
